A KEGG organism pathway
Organism: Metallumcola ferriviriculae (Prokaryotes > Bacteria > Clostridia > Metallumcola)
Genes are placed on KEGG's reference pathway by orthology. The organism may not use every step.
Only part of this genome's gene assignments is listed here.

Reaction sequence 1:
Step 1: Glycine + Lipoylprotein <=> [Protein]-S8-aminomethyldihydrolipoyllysine + CO2 (R03425, EC 1.4.4.2). Catalysed by glycine cleavage system P protein (glycine dehydrogenase) subunit 1: gcvPA (MFMK1_001853).
Step 2: [Protein]-S8-aminomethyldihydrolipoyllysine + Tetrahydrofolate <=> Dihydrolipoylprotein + 5,10-Methylenetetrahydrofolate + Ammonia (R04125, EC 2.1.2.10). Catalysed by glycine cleavage system T protein (aminomethyltransferase): gcvT (MFMK1_001851).
Step 3: Dihydrolipoylprotein <=> Lipoylprotein. Dihydrolipoylprotein + NAD+ <=> Lipoylprotein + NADH + H+ (R03815, EC 1.8.1.4). Catalysed by dihydrolipoyl dehydrogenase: lpdA (MFMK1_001805).
Step 4: From the substrate of step 2: Glycine + Tetrahydrofolate => Ammonia + 5,10-Methylenetetrahydrofolate. Glycine + Tetrahydrofolate + NAD+ <=> 5,10-Methylenetetrahydrofolate + Ammonia + CO2 + NADH + H+ (R01221, EC 1.4.1.27). Catalysed by glycine cleavage system P protein (glycine dehydrogenase) subunit 1: gcvPA; dihydrolipoyl dehydrogenase: lpdA; glycine cleavage system T protein (aminomethyltransferase): gcvT; glycine cleavage system H protein: gcvH (MFMK1_001852), gcvH (MFMK1_003151).

Further reactions:
* Octanoyl-[acp] => [Glycine cleavage system H]-N6-octanoyl-L-lysine. Octanoyl-[acp] + Glycine cleavage system H <=> [Glycine cleavage system H]-N6-octanoyl-L-lysine + Acyl-carrier protein (R12428, EC 2.3.1.181). Catalysed by lipoyl(octanoyl) transferase: MFMK1_000878.
* Enzyme N6-(dihydrolipoyl)lysine <=> Enzyme N6-(lipoyl)lysine. Enzyme N6-(dihydrolipoyl)lysine + NAD+ <=> Enzyme N6-(lipoyl)lysine + NADH + H+ (R07618, EC 1.8.1.4). Catalysed by dihydrolipoyl dehydrogenase: lpdA.

This pathway is Lipoic acid metabolism - Metallumcola ferriviriculae.
KEGG pathway dbc00785
Class: Metabolism > Metabolism of cofactors and vitamins

Modules complete in this genome:
* Pyruvate oxidation, pyruvate => acetyl-CoA (M00307)
